Organism: Chloropsis hardwickii. Proteins placed by automatic annotation (unreviewed entries).

Sub-pathway: UDP-alpha-D-glucuronate from UDP-alpha-D-glucose
Step 1 of 1: UDP-glucose 6-dehydrogenase (EC 1.1.1.22). Genes: Ugdh (CHLHAR_R04937, A0A850V5M2)
  UDP-alpha-D-glucose + 2 NAD(+) + H2O = UDP-alpha-D-glucuronate + 2 NADH + 3 H(+) [RHEA:23596]

Pathway: UDP-alpha-D-glucuronate biosynthesis (nucleotide-sugar biosynthesis) in Chloropsis hardwickii.
